Organism: Cutibacterium granulosum DSM 20700. Proteins placed by automatic annotation (unreviewed entries).

Other members. Genes: H641_04518 (U1FBP0)

Pathway: GDP-alpha-D-mannose biosynthesis (nucleotide-sugar biosynthesis) in Cutibacterium granulosum DSM 20700.
